AMP biosynthesis via de novo pathway in Pseudoduganella lutea

Class: Purine metabolism. Proteins placed by automatic annotation (unreviewed entries).

Sub-pathway: AMP from IMP
Step 1 of 2: adenylosuccinate synthase (EC 6.3.4.4). Genes: purA (EWM63_20815, A0A4P6L1P7)
  IMP + L-aspartate + GTP = N(6)-(1,2-dicarboxyethyl)-AMP + GDP + phosphate + 2 H(+) [RHEA:15753]
Step 2 of 2: adenylosuccinate lyase (EC 4.3.2.2). Genes: EWM63_15050 (A0A4P6KZA8)
  (2S)-2-[5-amino-1-(5-phospho-beta-D-ribosyl)imidazole-4-carboxamido]succinate = 5-amino-1-(5-phospho-beta-D-ribosyl)imidazole-4-carboxamide + fumarate [RHEA:23920]
  N(6)-(1,2-dicarboxyethyl)-AMP = fumarate + AMP [RHEA:16853]
